Glycine cleavage in Blastococcus saxobsidens DD2

Genome GCF_000284015.1 (Actinomycetota); 5 of 5 orthologous groups present.

- GcvP1, Glycine cleavage system protein P (pyridoxal-binding), N-terminal domain (COG0403; EC 1.4.4.2): BLASA_RS11865 (WP_014376384.1, 1012 aa)
  N(6)-[(R)-lipoyl]-L-lysyl-[glycine-cleavage complex H protein] + glycine + H(+) = N(6)-[(R)-S(8)-aminomethyldihydrolipoyl]-L-lysyl-[glycine-cleavage complex H protein] + CO2
- GcvP2, Glycine cleavage system protein P (pyridoxal-binding), C-terminal domain (COG1003; EC 1.4.4.2): BLASA_RS11865 (WP_014376384.1, 1012 aa)
  N(6)-[(R)-lipoyl]-L-lysyl-[glycine-cleavage complex H protein] + glycine + H(+) = N(6)-[(R)-S(8)-aminomethyldihydrolipoyl]-L-lysyl-[glycine-cleavage complex H protein] + CO2
- GcvT, Glycine cleavage system protein T (aminomethyltransferase) (COG0404; EC 2.1.2.10): BLASA_RS09400 (WP_014375886.1, 372 aa), BLASA_RS11745 (WP_014376360.1, 453 aa), BLASA_RS11750 (WP_014376361.1, 466 aa), BLASA_RS16155 (WP_014377282.1, 813 aa)
  N(6)-[(R)-S(8)-aminomethyldihydrolipoyl]-L-lysyl-[protein] + (6S)-5,6,7,8-tetrahydrofolate = N(6)-[(R)-dihydrolipoyl]-L-lysyl-[protein] + (6R)-5,10-methylene-5,6,7,8-tetrahydrofolate + NH4(+)
- GcvH, Glycine cleavage system protein H (lipoate-binding) (COG0509): BLASA_RS11840 (WP_014376379.1, 134 aa)
- Lpd, Dihydrolipoyl dehydrogenase (COG1249; EC 1.8.1.4): BLASA_RS05950 (WP_014375136.1, 471 aa), BLASA_RS08365 (WP_014375662.1, 455 aa), BLASA_RS09385 (WP_014375883.1, 459 aa), BLASA_RS19045 (WP_014377862.1, 467 aa), BLASA_RS21800 (WP_014378436.1, 479 aa)
  N(6)-[(R)-dihydrolipoyl]-L-lysyl-[protein] + NAD(+) = N(6)-[(R)-lipoyl]-L-lysyl-[protein] + NADH + H(+)
